EMBL GEMs Thermodesulfobacterium geofontis OPF15: 4 hydroxyphenylacetate catabolism
Organism: Thermodesulfobacterium geofontis OPF15
6 reactions and 2 genes.
The model file names no subsystems; reactions are grouped by the subsystem or pathway that their identifiers have in BiGG, VMH, KEGG or MetaCyc, so a group may be only a fragment of its pathway.

1. 4 hydroxyphenylacetate 3 monooxygenase nadh (HPA3MO), EC 1.14.14.9
   H+ + NADH + O2 + 4-Hydroxyphenylacetate -> H2O + NAD+ + 3-4-Dihydroxyphenylacetate  (cytosol)
   Genes: WP_013909397.1

2. 3 4 dihydroxyphenylacetate 2 3 dioxygenase (DHPDO), EC 1.13.11.15
   O2 + 3-4-Dihydroxyphenylacetate -> H+ + 2-Hydroxy-5-carboxymethylmuconate-Semialdehyde  (cytosol)

3. 4 carboxy 2 hydroxymuconate 6 semialdehyde dehydrogenase (CMCMSAD), EC 1.2.1.60
   H2O + NAD+ + 2-Hydroxy-5-carboxymethylmuconate-Semialdehyde -> 2 H+ + NADH + 5-Carboxymethyl-2-hydroxymuconate  (cytosol)

4. 5 carboxy 2 oxohept 3 enedioate decarboxylation (OPTCCL)
   H+ + 5-Carboxy-2-oxohept-3-enedioate -> CO2 + 2-Hydroxyhepta-2-4-dienedioate  (cytosol)
   Genes: WP_013909224.1

5. 2hh24dd hydratase (2HH24DDH)
   H2O + 2-Hydroxyhepta-2-4-dienedioate -> 4-Hydroxy-2-ketopimelate  (cytosol)

6. 4h2kpi Lyase (4H2KPILY), EC 4.1.2.52
   4-Hydroxy-2-ketopimelate -> Pyruvate + Succinic semialdehyde  (cytosol)